One subsystem of EMBL GEMs Streptomyces mobaraensis NBRC 13819 DSM 40847, a genome-scale metabolic model of Streptomyces mobaraensis NBRC 13819 DSM 40847: 10 reactions and 9 genes.
The model file names no subsystems; reactions are grouped by the subsystem or pathway that their identifiers have in BiGG, VMH, KEGG or MetaCyc, so a group may be only a fragment of its pathway.

reaction | equation | compartment | EC | gene rule | PMID
Glucose 6-phosphate dehydrogenase | D-Glucose 6-phosphate + NADP+ ⇌ 6-phospho-D-glucono-1,5-lactone + H+ + NADPH | cytosol | 1.1.1.49 | WP_004951612.1 | -
6-phosphogluconolactonase | 6-phospho-D-glucono-1,5-lactone + H2O → 6-Phospho-D-gluconate + H+ | cytosol | 3.1.1.31 | WP_004940154.1 or WP_004951606.1 | -
6-phosphogluconate dehydratase | 6-Phospho-D-gluconate → 2-Dehydro-3-deoxy-D-gluconate 6-phosphate + H2O | cytosol | 4.2.1.12 | - | -
2-dehydro-3-deoxy-phosphogluconate aldolase | 2-Dehydro-3-deoxy-D-gluconate 6-phosphate → Glyceraldehyde 3-phosphate + Pyruvate | cytosol | 4.1.2.55 | WP_004942486.1 | -
Transaldolase | Glyceraldehyde 3-phosphate + Sedoheptulose 7-phosphate ⇌ D-Erythrose 4-phosphate + D-Fructose 6-phosphate | cytosol | 2.2.1.2 | WP_004951615.1 | -
Transketolase | D-Erythrose 4-phosphate + D-Xylulose 5-phosphate ⇌ D-Fructose 6-phosphate + Glyceraldehyde 3-phosphate | cytosol | 2.2.1.1 | WP_004951618.1 | -
Transketolase | Alpha-D-Ribose 5-phosphate + D-Xylulose 5-phosphate ⇌ Glyceraldehyde 3-phosphate + Sedoheptulose 7-phosphate | cytosol | 2.2.1.1 | WP_004951618.1 | -
Phosphogluconate dehydrogenase | 6-Phospho-D-gluconate + NADP+ → CO2 + NADPH + D-Ribulose 5-phosphate | cytosol | 1.1.1.44 | WP_004939842.1 | -
Ribulose 5-phosphate 3-epimerase | D-Ribulose 5-phosphate ⇌ D-Xylulose 5-phosphate | cytosol | 5.1.3.1 | WP_004948636.1 | -
Ribose-5-phosphate isomerase | Alpha-D-Ribose 5-phosphate ⇌ D-Ribulose 5-phosphate | cytosol | 5.3.1.6 | WP_004956294.1 | -

Subsystem: Pentose phosphate pathway